Lipid IV(A) biosynthesis in Parachlamydia acanthamoebae UV-7

Class: Glycolipid biosynthesis. Proteins placed by automatic annotation (unreviewed entries).

Sub-pathway: lipid IV(A) from (3R)-3-hydroxytetradecanoyl-[acyl-carrier-protein] and UDP-N-acetyl-alpha-D-glucosamine
Step 1 of 6: acyl-[acyl-carrier-protein]--UDP-N-acetylglucosamine O-acyltransferase (EC 2.3.1.129). Genes: lpxA (PUV_23060, F8L1U2)
  a (3R)-hydroxyacyl-[ACP] + UDP-N-acetyl-alpha-D-glucosamine = a UDP-3-O-[(3R)-3-hydroxyacyl]-N-acetyl-alpha-D-glucosamine + holo-[ACP] [RHEA:67812]
Step 2 of 6: UDP-3-O-acyl-N-acetylglucosamine deacetylase (EC 3.5.1.108). Genes: lpxC (PUV_23080, F8L1U4)
  a UDP-3-O-[(3R)-3-hydroxyacyl]-N-acetyl-alpha-D-glucosamine + H2O = a UDP-3-O-[(3R)-3-hydroxyacyl]-alpha-D-glucosamine + acetate [RHEA:67816]
Step 6 of 6: tetraacyldisaccharide 4'-kinase (EC 2.7.1.130). Genes: lpxK (PUV_26760, F8KVA4)
  a lipid A disaccharide + ATP = a lipid IVA + ADP + H(+) [RHEA:67840]
